One subsystem of EMBL GEMs Lutibaculum baratangense AMV1, a genome-scale metabolic model of Lutibaculum baratangense AMV1: 35 reactions and 32 genes.
The model file names no subsystems; reactions are grouped by the subsystem or pathway that their identifiers have in BiGG, VMH, KEGG or MetaCyc, so a group may be only a fragment of its pathway.

1. Acetylornithine deacetylase, EC 3.5.1.16
   N2-Acetyl-L-ornithine + H2O -> Acetate + Ornithine  (cytosol)
   Genes: WP_023431830.1 or WP_023432331.1

2. Ornithine carbamoyltransferase, EC 2.1.3.3
   Carbamoyl phosphate + Ornithine <-> L-Citrulline + H+ + Phosphate  (cytosol)
   Genes: WP_040484891.1

3. Argininosuccinate synthase, EC 6.3.4.5
   L-Aspartate + ATP + L-Citrulline -> AMP + N(omega)-(L-Arginino)succinate + H+ + Diphosphate  (cytosol)
   Genes: WP_023431608.1 or WP_040486163.1

4. Argininosuccinate lyase, EC 4.3.2.1
   N(omega)-(L-Arginino)succinate <-> L-Arginine + Fumarate  (cytosol)
   Genes: WP_023432758.1

5. L Arginine pyruvate transaminase, EC 2.6.1.84
   L-Arginine + Pyruvate <-> L-Alanine + 2-Oxoarginine  (cytosol)
   Genes: WP_023431724.1

6. Oxoarginine decarboxylase, EC 4.1.1.75
   H+ + 2-Oxoarginine -> CO2 + 4-Guanidinobutanal  (cytosol)
   Genes: WP_023431725.1

7. 4 Guanidinobutanoate, EC 1.2.1.54
   H2O + Nicotinamide adenine dinucleotide + 4-Guanidinobutanal -> 2 H+ + Nicotinamide adenine dinucleotide - reduced + 4 Guanidinobutanoate  (cytosol)
   Genes: WP_023433101.1

8. 4-Guanidinobutanoate amidinohydrolase, EC 3.5.3.7
   H2O + 4 Guanidinobutanoate -> 4-Aminobutanoate + Urea  (cytosol)
   Genes: WP_051402339.1

9. 4-aminobutyrate transaminase, EC 2.6.1.19
   4-Aminobutanoate + 2-Oxoglutarate -> L-Glutamate + Succinic semialdehyde  (cytosol)
   Genes: WP_040484875.1

10. N-acetylglutamate synthase, EC 2.3.1.1
   Acetyl-CoA + L-Glutamate -> N-Acetyl-L-glutamate + Coenzyme A + H+  (cytosol)
   Genes: WP_081718514.1

11. Acetylglutamate kinase, EC 2.7.2.8
   N-Acetyl-L-glutamate + ATP -> N-Acetyl-L-glutamyl 5-phosphate + ADP  (cytosol)
   Genes: WP_081718332.1

12. N-acetyl-g-glutamyl-phosphate reductase, EC 1.2.1.38
   N-Acetyl-L-glutamate 5-semialdehyde + Nicotinamide adenine dinucleotide phosphate + Phosphate <-> N-Acetyl-L-glutamyl 5-phosphate + H+ + Nicotinamide adenine dinucleotide phosphate - reduced  (cytosol)

13. Acetylornithine transaminase, EC 2.6.1.11
   N2-Acetyl-L-ornithine + 2-Oxoglutarate <-> N-Acetyl-L-glutamate 5-semialdehyde + L-Glutamate  (cytosol)
   Genes: WP_040484875.1

14. N-acetylornithine deacetylase
   N-Acetyl-L-glutamate 5-semialdehyde + H2O -> Acetate + L-Glutamate 5-semialdehyde  (cytosol)
   Genes: WP_023431830.1 or WP_023432331.1

15. L-glutamate 5-semialdehyde dehydratase (spontaneous)
   L-Glutamate 5-semialdehyde -> 1-Pyrroline-5-carboxylate + H+ + H2O  (cytosol)
   Genes: none (spontaneous)

16. 1-pyrroline-5-carboxylate dehydrogenase, EC 1.5.1.12
   1-Pyrroline-5-carboxylate + 2 H2O + Nicotinamide adenine dinucleotide -> L-Glutamate + H+ + Nicotinamide adenine dinucleotide - reduced  (cytosol)
   Genes: WP_023430863.1

17. Glutamate 5-kinase, EC 2.7.2.11
   ATP + L-Glutamate -> ADP + L-Glutamate 5-phosphate  (cytosol)
   Genes: WP_023431981.1

18. Glutamate-5-semialdehyde dehydrogenase, EC 1.2.1.41
   L-Glutamate 5-phosphate + H+ + Nicotinamide adenine dinucleotide phosphate - reduced -> L-Glutamate 5-semialdehyde + Nicotinamide adenine dinucleotide phosphate + Phosphate  (cytosol)
   Genes: WP_023431985.1

19. Pyrroline-5-carboxylate reductase, EC 1.5.1.2
   1-Pyrroline-5-carboxylate + 2 H+ + Nicotinamide adenine dinucleotide phosphate - reduced -> Nicotinamide adenine dinucleotide phosphate + L-Proline  (cytosol)
   Genes: WP_023433399.1

20. Proline dehydrogenase, EC 1.5.99.8
   Flavin adenine dinucleotide oxidized + L-Proline -> 1-Pyrroline-5-carboxylate + Flavin adenine dinucleotide reduced + H+  (cytosol)
   Genes: WP_023430863.1

21. Pyrroline-5-carboxylate reductase(nadh), EC 1.5.99.8
   1-Pyrroline-5-carboxylate + 2 H+ + Nicotinamide adenine dinucleotide - reduced -> Nicotinamide adenine dinucleotide + L-Proline  (cytosol)
   Genes: WP_023433399.1

22. Succinate-semialdehyde dehydrogenase (NAD), EC 1.2.1.24
   H2O + Nicotinamide adenine dinucleotide + Succinic semialdehyde -> 2 H+ + Nicotinamide adenine dinucleotide - reduced + Succinate  (cytosol)
   Genes: WP_023433856.1 or WP_023434135.1

23. Succinate-semialdehyde dehydrogenase (NADP), EC 1.2.1.79
   H2O + Nicotinamide adenine dinucleotide phosphate + Succinic semialdehyde -> 2 H+ + Nicotinamide adenine dinucleotide phosphate - reduced + Succinate  (cytosol)
   Genes: WP_023430249.1 or WP_023434135.1 or WP_040484908.1

24. Arginine succinyltransferase, EC 2.3.1.109
   L-Arginine + Succinyl-CoA -> Coenzyme A + H+ + N2-Succinyl-L-arginine  (cytosol)

25. Succinylarginine dihydrolase, EC 3.5.3.23
   2 H+ + 2 H2O + N2-Succinyl-L-arginine -> CO2 + 2 Ammonium + N2-Succinyl-L-ornithine  (cytosol)
   Genes: WP_040484875.1

26. Succinylornithine transaminase, EC 2.6.1.81
   2-Oxoglutarate + N2-Succinyl-L-ornithine -> L-Glutamate + N2-Succinyl-L-glutamate 5-semialdehyde  (cytosol)
   Genes: WP_040484875.1

27. Succinylglutamic semialdehyde dehydrogenase, EC 1.2.1.71
   H2O + Nicotinamide adenine dinucleotide + N2-Succinyl-L-glutamate 5-semialdehyde -> 2 H+ + Nicotinamide adenine dinucleotide - reduced + N2-Succinyl-L-glutamate  (cytosol)

28. Succinylglutamate desuccinylase, EC 3.5.1.96
   H2O + N2-Succinyl-L-glutamate -> L-Glutamate + Succinate  (cytosol)

29. Ornithine cyclodeaminase, EC 4.3.1.12
   Ornithine -> Ammonium + L-Proline  (cytosol)
   Genes: WP_023432533.1 or WP_081718472.1

30. Ornithine Decarboxylase, EC 4.1.1.17
   H+ + Ornithine -> CO2 + Putrescine  (cytosol)
   Genes: WP_023430523.1 or WP_023433383.1

31. Putrescine Transaminase, EC 2.6.1.82
   2-Oxoglutarate + Putrescine -> 4-Aminobutanal + L-Glutamate  (cytosol)

32. Aminobutyraldehyde dehydrogenase, EC 1.2.1.3
   4-Aminobutanal + H2O + Nicotinamide adenine dinucleotide -> 4-Aminobutanoate + 2 H+ + Nicotinamide adenine dinucleotide - reduced  (cytosol)
   Genes: WP_023431853.1 or WP_023433595.1

33. Ornithine transaminase, EC 2.6.1.13
   2-Oxoglutarate + Ornithine -> L-Glutamate + L-Glutamate 5-semialdehyde  (cytosol)
   Genes: WP_040484875.1

34. Aminopeptidase (pro-gly)
   H2O + L-Prolinylglycine -> Glycine + L-Proline  (cytosol)
   Genes: WP_023432627.1 or WP_040484918.1 or WP_040486263.1

35. Carbamoyl-phosphate synthase (glutamine-hydrolysing), EC 6.3.5.5
   2 ATP + L-Glutamine + H2O + Bicarbonate -> 2 ADP + Carbamoyl phosphate + L-Glutamate + 2 H+ + Phosphate  (cytosol)
   Genes: WP_023430851.1 or (WP_023430844.1 and WP_023430851.1)

Genes: WP_040484875.1, WP_023431853.1, WP_023433595.1, WP_081718332.1, WP_081718514.1, WP_023431830.1, WP_023432331.1, WP_023432627.1, WP_040484918.1, WP_040486263.1, WP_023432758.1, WP_023431608.1, WP_040486163.1, WP_023431724.1, WP_023430851.1, WP_023430844.1, WP_023431985.1, WP_023433101.1, WP_023431981.1, WP_051402339.1, WP_023431725.1, WP_040484891.1, WP_023432533.1, WP_081718472.1, WP_023430523.1, WP_023433383.1, WP_023430863.1, WP_023433399.1, WP_023433856.1, WP_023434135.1, WP_023430249.1, WP_040484908.1

Subsystem: Arginine and proline metabolism